Pathway: Oxidative phosphorylation - Acinetobacter proteolyticus
KEGG pathway aprl00190
Organism: Acinetobacter proteolyticus (Prokaryotes > Bacteria > other Gammaproteobacteria > Acinetobacter)
Projected from a reference pathway through KEGG orthologs, so not all of it need apply to this organism.
Only part of this genome's gene assignments is listed here.
Class: Metabolism > Energy metabolism

## Reactions
  Succinate + Quinone => Fumarate + Hydroquinone. Quinone + Succinate <=> Hydroquinone + Fumarate (R02164, EC 1.3.5.1). Catalysed by succinate dehydrogenase flavoprotein subunit: PY247_00875; succinate dehydrogenase iron-sulfur subunit: PY247_00870; succinate dehydrogenase cytochrome b subunit: sdhC (PY247_00885); succinate dehydrogenase membrane anchor subunit: sdhD (PY247_00880).
  Ubiquinone + NADH + H+ => Ubiquinol + NAD+. Ubiquinone + NADH + H+ + 4 H+ <=> Ubiquinol + NAD+ + 4 H+ (R11945, EC 7.1.1.2). Catalysed by NADH-quinone oxidoreductase subunit A: ndhC (PY247_09690); NADH-quinone oxidoreductase subunit B: PY247_09695; NADH-quinone oxidoreductase subunit E: nuoE (PY247_09705); NADH-quinone oxidoreductase subunit F: nuoF (PY247_09710); NADH-quinone oxidoreductase subunit G: nuoG (PY247_09715); NADH-quinone oxidoreductase subunit H: nuoH (PY247_09720); NADH-quinone oxidoreductase subunit I: nuoI (PY247_09725); NADH-quinone oxidoreductase subunit K: nuoK (PY247_09735); NADH-quinone oxidoreductase subunit M: nuoM (PY247_09745); NADH-quinone oxidoreductase subunit C/D: nuoC (PY247_09700).

## Other genes on the map
  cydX (PY247_15705): cytochrome bd-I oxidase subunit CydX [K00424; EC 7.1.1.7]
  PY247_14225: cytochrome ubiquinol oxidase subunit I [K00425; EC 7.1.1.7]
  cydB (PY247_15710): cytochrome d ubiquinol oxidase subunit II [K00426; EC 7.1.1.7]
  cydB (PY247_16665): cytochrome d ubiquinol oxidase subunit II [K00426; EC 7.1.1.7]
  cydB (PY247_19985): cytochrome d ubiquinol oxidase subunit II [K00426; EC 7.1.1.7]
  ppk1 (PY247_00310): polyphosphate kinase 1 [K00937; EC 2.7.4.1]
  ppa (PY247_04210): inorganic diphosphatase [K01507; EC 3.6.1.1]
  atpB (PY247_04620): F-type H+-transporting ATPase subunit a [K02108]
  atpA (PY247_04600): F0F1 ATP synthase subunit alpha [K02111; EC 7.1.2.2, 7.2.2.1]
  cyoE (PY247_13665): heme o synthase [K02257; EC 2.5.1.141]
  cyoA (PY247_13685): ubiquinol oxidase subunit II [K02297; EC 7.1.1.3]
  cyoC (PY247_13675): cytochrome o ubiquinol oxidase subunit III [K02299]

## Modules complete in this genome
  Cytochrome bd ubiquinol oxidase (M00153)
  Succinate dehydrogenase, prokaryotes (M00149)
